Sulfate assimilation in Naematelia encephala

Class: Sulfur metabolism. Proteins placed by automatic annotation (unreviewed entries).

Member: adenylyl-sulfate kinase (EC 2.7.1.25); sulfate adenylyltransferase (EC 2.7.7.4). Genes: MET3 (BCR39DRAFT_520303, A0A1Y2BH86)
  adenosine 5'-phosphosulfate + ATP = 3'-phosphoadenylyl sulfate + ADP + H(+) [RHEA:24152]
  sulfate + ATP + H(+) = adenosine 5'-phosphosulfate + diphosphate [RHEA:18133]
